# Tryptophan metabolism - Glutamicibacter sp. ZJUTW
KEGG pathway glu00380
Organism: Glutamicibacter sp. ZJUTW (Prokaryotes > Bacteria > Actinomycetota > Glutamicibacter)
Derived from the reference map by orthology, which does not show that the pathway is active here.
Class: Metabolism > Amino acid metabolism

## Reactions
  L-Tryptophan => L-Formylkynurenine. L-Tryptophan + Oxygen <=> L-Formylkynurenine (R00678, EC 1.13.11.11). Catalysed by tryptophan 2,3-dioxygenase: kynA (F0M17_03220).
  3-Hydroxy-L-kynurenine => 3-Hydroxyanthranilate. 3-Hydroxy-L-kynurenine + H2O <=> 3-Hydroxyanthranilate + L-Alanine (R02668, EC 3.7.1.3). Catalysed by kynureninase: kynU (F0M17_01115).
  3-Hydroxyanthranilate => Cinnavalininate. 2 3-Hydroxyanthranilate + 4 Oxygen <=> Cinnavalininate + 2 Superoxide + 2 Hydrogen peroxide + 2 H+ (R02670, EC 1.11.1.21, 1.11.1.6). Catalysed by catalase: F0M17_03705, F0M17_07470; catalase-peroxidase: katG (F0M17_01250).
  Indole-3-acetaldehyde => Indole-3-acetate. Indole-3-acetaldehyde + NAD+ + H2O <=> Indole-3-acetate + NADH + H+ (R02678, EC 1.2.1.3). Catalysed by aldehyde dehydrogenase (NAD+): F0M17_00265, F0M17_15610.
  (Indol-3-yl)acetamide => Indole-3-acetate. (Indol-3-yl)acetamide + H2O <=> Indole-3-acetate + Ammonia (R03096, EC 3.5.1.4). Catalysed by amidase: F0M17_00290.
  L-Formylkynurenine => Formylanthranilate. L-Formylkynurenine + H2O <=> Formylanthranilate + L-Alanine (R03936, EC 3.7.1.3). Catalysed by kynureninase: kynU.
  L-Kynurenine => Anthranilate. L-Kynurenine + H2O <=> Anthranilate + L-Alanine (R00987, EC 3.7.1.3). Catalysed by kynureninase: kynU.
  2-Oxoadipate => Glutaryl-CoA. 2-Oxoadipate + CoA + NAD+ <=> Glutaryl-CoA + CO2 + NADH + H+ (R01933, EC 1.2.1.-). Catalysed by dihydrolipoyl dehydrogenase: lpdA (F0M17_10260).
  Glutaryl-CoA => Crotonoyl-CoA. Glutaryl-CoA + Electron-transferring flavoprotein <=> Crotonoyl-CoA + Reduced electron-transferring flavoprotein + CO2 (R02488, EC 1.3.8.6). Catalysed by glutaryl-CoA dehydrogenase: F0M17_00985, F0M17_01925, F0M17_03095, F0M17_11075, F0M17_13000.
  Acetoacetyl-CoA => Acetyl-CoA. 2 Acetyl-CoA <=> CoA + Acetoacetyl-CoA (R00238, EC 2.3.1.9). Catalysed by acetyl-CoA C-acetyltransferase: F0M17_08115, F0M17_09470, F0M17_14105.
  5-Hydroxyindoleacetaldehyde => 5-Hydroxyindoleacetate. 5-Hydroxyindoleacetaldehyde + NAD+ + H2O <=> 5-Hydroxyindoleacetate + H+ + NADH (R04903, EC 1.2.1.3). Catalysed by aldehyde dehydrogenase (NAD+): F0M17_00265, F0M17_15610.
